Heroin Mechanism of Action (New) (PW125972)

Organism: Homo sapiens
Category: Drug Action

Reactions among these elements:
1. Heroin + Water => 6-Acetylmorphine + Acetic acid; enzyme: Liver carboxylesterase 1 (CES1), Cocaine esterase (CES2)
2. 6-Acetylmorphine + Water => Morphine + Acetic acid; enzyme: Liver carboxylesterase 1 (CES1), Cocaine esterase (CES2)
3. Adenosine triphosphate => cAMP + Pyrophosphate; enzyme: Adenylate cyclase type 2 (ADCY2), Adenylate cyclase bound to G(s) subunit alpha (ADCY2, GNAS), Adenylyl cyclase complex (ADCY1, ADCY2, ADCY3, ADCY5, ADCY6, ADCY7, ADCY8, ADCY9, ADCY4)
4. Adenosine triphosphate => cAMP; enzyme: Adenylate cyclase type 2 (ADCY2)

Proteins:
Beta-endorphin (POMC, P01189); Adenylate cyclase type 2 (ADCY2, Q08462); Liver carboxylesterase 1 (CES1, P23141); Cocaine esterase (CES2, O00748); Mu-type opioid receptor (OPRM1, P35372); Guanine nucleotide-binding protein G(i) subunit alpha-1 (GNAI1, P63096)

Compounds and other labels in the diagram:
6-Acetylmorphine; Acetic acid; Adenosine triphosphate; Calcium; Dopamine; Guanosine triphosphate; Heroin; Liver; Magnesium; Morphine; Potassium; Pyrophosphate; Sodium; Water; γ-Aminobutyric acid

Summary:
Heroin also known as diamorphine is a mu-opioid agonist that causes analgesia and is highly addictive. Most often, heroin is administered intravenously as a solution leading to rapid onset of its actions. Heroin is converted to morphine in the liver via liver carboxylesterase 1 and cocaine esterase. The morphine goes back into the blood where it will travel to the brain and cross the barrier to gain access to receptors on neurons. Opioids like heroin and morphine are agonists of all opioid receptors (mu, delta, and kappa), but codeine/morphine is more selective for the mu opioid receptor. Morphine will bind to mu opioid type receptors on pre-synaptic neurons. Morphine can also bind to post-synaptic neurons as well adding on to it's overall effects. On pre-synaptic mu opioid receptors, it will cause activation of them triggering inhibition of voltage gated N-type calcium channels adenylyl cyclase. Less calcium influx into the cell reduces neurotransmitter release into the synaptic cleft reducing neuronal transmission. Inhibiting adenylyl cyclase stops the conversion of ATP into cyclic AMP (cAMP) which has affects of analgesia. The mu opioid receptor activates the potassium inward rectifier channel (GIRK) moving more potassium out of the neuron hyperpolarizing the membrane potential. This makes action potentials much harder to achieve as the membrane potential is more negative. Through these effects, codeine reduces neuronal transmission of pain signals into the spinal cord and therefore less pain is perceived. Heroin has many sites of action where it can act on mu opioid receptors. It can act at the periphery to reduce neurogenic inflammation, the cingulate cortex altering the psychological response to pain, A delta and C pain fibres in the dorsal horn of the spinal chord and in the periaqueductal gray/rostral ventral medulla in the descending pain pathway that projects to the substantia gelatinosa. The inhibition of A delta and C pain fibres in the dorsal horn of the spinal cord is very important as it slows the signalling of pain into the spinal cord. Overdoses of heroin can lead to respiratory depression and eventual death.

References:
PMID 28722906, PMID 20926668